Xylogalacturonan biosynthesis

Organism: Panicum hallii ("FIL2")
Source: Plant Reactome R-PHA-5655010; GO: xylogalacturonan metabolic process (GO:0010398)

Inferred computationally, by protein orthology, from the curated rice pathway; names of forms and residue numbers follow that pathway's proteins.

Parent pathway: Carbohydrate metabolism

Steps:

Step 1: homogalacturonan + UDP-xyl => xylogalacturonan + UDP
Inputs: homogalacturonan + UDP-Xyl
Outputs: xylogalacturonan + UDP
Location: Golgi lumen
Catalysed by: GQ55_2G055900, UDP-xylosyltransferase activity
Where:
  UDP-Xyl = UDP-alpha-D-xylose(2-)

Members (1): GQ55_2G055900